# RNA processing > mRNA silencing > transacting siRNA pathway > DRB4-DRB7.1 dsRNA-binding regulator complex > component DRB4

Organism: Trifolium pratense
Source: MapMan bin assignment (PLAZA 5.0)

Genes assigned to this bin (2):
- TPR.G14384
- TPR.G29870

Identifier: 16.9.1.4.1
Parent bin: RNA processing > mRNA silencing > transacting siRNA pathway > DRB4-DRB7.1 dsRNA-binding regulator complex
